L-kynurenine degradation in Atta cephalotes

Class: Amino-acid degradation. Proteins placed by automatic annotation (unreviewed entries).

Sub-pathway: kynurenate from L-kynurenine
Step 1 of 2: cysteine-S-conjugate beta-lyase (EC 4.4.1.13). Genes: 105618986 (A0A158NEE8)
  an S-substituted L-cysteine + H2O = a thiol + pyruvate + NH4(+) [RHEA:18121]
